EMBL GEMs Burkholderia ubonensis MSMB22: Cell Envelope Biosynthesis
Organism: Burkholderia ubonensis MSMB22
120 reactions and 62 genes.
The model file names no subsystems; reactions are grouped by the subsystem or pathway that their identifiers have in BiGG, VMH, KEGG or MetaCyc, so a group may be only a fragment of its pathway.

reaction | equation | compartment | EC | gene rule | PMID
3-oxoacyl-[acyl-carrier-protein] reductase (n-C4:0) | Acetoacetyl-ACP + H+ + NADPH <=> (3R)-3-Hydroxyacyl-[acyl-carrier protein] + NADP+ | cytosol | 1.1.1.100 | WP_010091831.1 or WP_042584139.1 or WP_042586318.1 or WP_045565540.1 or WP_045565862.1 | -
3-hydroxyacyl-[acyl-carrier-protein] dehydratase (n-C4:0) | (3R)-3-Hydroxyacyl-[acyl-carrier protein] => But-2-enoyl-[acyl-carrier protein] + H2O | cytosol | 4.2.1.58 | WP_006495559.1 or WP_042585683.1 | -
Enoyl-[acyl-carrier-protein] reductase (NADH) (n-C4:0) | But-2-enoyl-[acyl-carrier protein] + H+ + NADH => Butyryl-ACP (n-C4:0ACP) + NAD+ | cytosol | 2.3.1.- | WP_042586796.1 or WP_045567776.1 | -
3-oxoacyl-[acyl-carrier-protein] synthase (n-C6:0) | Butyryl-ACP (n-C4:0ACP) + H+ + Malonyl-[acyl-carrier protein] => 3-Oxohexanoyl-[acyl-carrier protein] + Acyl carrier protein + CO2 | cytosol | 2.3.1.86 | WP_042583472.1 or WP_045564211.1 or WP_045564575.1 or WP_045566319.1 or WP_045567176.1 | -
3-oxoacyl-[acyl-carrier-protein] reductase (n-C6:0) | 3-Oxohexanoyl-[acyl-carrier protein] + H+ + NADPH <=> (R)-3-Hydroxyhexanoyl-[acyl-carrier protein] + NADP+ | cytosol | 2.3.1.86 | WP_010091831.1 or WP_042584139.1 or WP_042586318.1 or WP_045565540.1 or WP_045565862.1 | -
3-hydroxyacyl-[acyl-carrier-protein] dehydratase (n-C6:0) | (R)-3-Hydroxyhexanoyl-[acyl-carrier protein] => H2O + Trans-Hex-2-enoyl-[acyl-carrier protein] | cytosol | 4.2.1.59 | WP_006495559.1 or WP_042585683.1 | -
Enoyl-[acyl-carrier-protein] reductase (NADH) (n-C6:0) | H+ + NADH + Trans-Hex-2-enoyl-[acyl-carrier protein] => Hexanoyl-ACP (n-C6:0ACP) + NAD+ | cytosol | 2.3.1.- | WP_042586796.1 or WP_045567776.1 | -
3-oxoacyl-[acyl-carrier-protein] synthase (n-C8:0) | H+ + Hexanoyl-ACP (n-C6:0ACP) + Malonyl-[acyl-carrier protein] => 3-Oxooctanoyl-[acyl-carrier protein] + Acyl carrier protein + CO2 | cytosol | 2.3.1.86 | WP_042583472.1 or WP_045564211.1 or WP_045564575.1 or WP_045566319.1 or WP_045567176.1 | -
3-oxoacyl-[acyl-carrier-protein] reductase (n-C8:0) | 3-Oxooctanoyl-[acyl-carrier protein] + H+ + NADPH <=> (R)-3-Hydroxyoctanoyl-[acyl-carrier protein] + NADP+ | cytosol | 2.3.1.86 | WP_010091831.1 or WP_042584139.1 or WP_042586318.1 or WP_045565540.1 or WP_045565862.1 | -
3-hydroxyacyl-[acyl-carrier-protein] dehydratase (n-C8:0) | (R)-3-Hydroxyoctanoyl-[acyl-carrier protein] => H2O + Trans-Oct-2-enoyl-[acyl-carrier protein] | cytosol | 4.2.1.59 | WP_006495559.1 or WP_042585683.1 | -
Enoyl-[acyl-carrier-protein] reductase (NADH) (n-C8:0) | H+ + NADH + Trans-Oct-2-enoyl-[acyl-carrier protein] => NAD+ + Octanoyl-ACP (n-C8:0ACP) | cytosol | 2.3.1.- | WP_042586796.1 or WP_045567776.1 | -
3-oxoacyl-[acyl-carrier-protein] synthase (n-C10:0) | H+ + Malonyl-[acyl-carrier protein] + Octanoyl-ACP (n-C8:0ACP) => 3-Oxodecanoyl-[acyl-carrier protein] + Acyl carrier protein + CO2 | cytosol | 2.3.1.86 | WP_042583472.1 or WP_045564211.1 or WP_045564575.1 or WP_045566319.1 or WP_045567176.1 | -
3-oxoacyl-[acyl-carrier-protein] reductase (n-C10:0) | 3-Oxodecanoyl-[acyl-carrier protein] + H+ + NADPH <=> (R)-3-Hydroxydecanoyl-[acyl-carrier protein] + NADP+ | cytosol | 2.3.1.86 | WP_010091831.1 or WP_042584139.1 or WP_042586318.1 or WP_045565540.1 or WP_045565862.1 | -
3-hydroxyacyl-[acyl-carrier-protein] dehydratase (n-C10:0) | (R)-3-Hydroxydecanoyl-[acyl-carrier protein] => H2O + Trans-Dec-2-enoyl-[acyl-carrier protein] | cytosol | 4.2.1.59 | WP_006495559.1 or WP_042585683.1 | -
Enoyl-[acyl-carrier-protein] reductase (NADH) (n-C10:0) | H+ + NADH + Trans-Dec-2-enoyl-[acyl-carrier protein] => Decanoyl-ACP (n-C10:0ACP) + NAD+ | cytosol | 2.3.1.- | WP_042586796.1 or WP_045567776.1 | -
3-oxoacyl-[acyl-carrier-protein] synthase (n-C12:0) | Decanoyl-ACP (n-C10:0ACP) + H+ + Malonyl-[acyl-carrier protein] => 3-Oxododecanoyl-[acyl-carrier protein] + Acyl carrier protein + CO2 | cytosol | 2.3.1.86 | WP_042583472.1 or WP_045564211.1 or WP_045564575.1 or WP_045566319.1 or WP_045567176.1 | -
3-oxoacyl-[acyl-carrier-protein] reductase (n-C12:0) | 3-Oxododecanoyl-[acyl-carrier protein] + H+ + NADPH <=> (R)-3-Hydroxydodecanoyl-[acyl-carrier protein] + NADP+ | cytosol | 2.3.1.86 | WP_010091831.1 or WP_042584139.1 or WP_042586318.1 or WP_045565540.1 or WP_045565862.1 | -
3-hydroxyacyl-[acyl-carrier-protein] dehydratase (n-C12:0) | (R)-3-Hydroxydodecanoyl-[acyl-carrier protein] => H2O + Trans-Dodec-2-enoyl-[acyl-carrier protein] | cytosol | 4.2.1.59 | WP_006495559.1 or WP_042585683.1 | -
Enoyl-[acyl-carrier-protein] reductase (NADH) (n-C12:0) | H+ + NADH + Trans-Dodec-2-enoyl-[acyl-carrier protein] => Dodecanoyl-ACP (n-C12:0ACP) + NAD+ | cytosol | 2.3.1.- | WP_042586796.1 or WP_045567776.1 | -
3-oxoacyl-[acyl-carrier-protein] synthase (n-C14:0) | Dodecanoyl-ACP (n-C12:0ACP) + H+ + Malonyl-[acyl-carrier protein] => 3-Oxotetradecanoyl-[acyl-carrier protein] + Acyl carrier protein + CO2 | cytosol | 2.3.1.86 | WP_042583472.1 or WP_045564211.1 or WP_045564575.1 or WP_045566319.1 or WP_045567176.1 | -
3-oxoacyl-[acyl-carrier-protein] reductase (n-C14:0) | 3-Oxotetradecanoyl-[acyl-carrier protein] + H+ + NADPH <=> (R)-3-Hydroxytetradecanoyl-[acyl-carrier protein] + NADP+ | cytosol | 2.3.1.86 | WP_010091831.1 or WP_042584139.1 or WP_042586318.1 or WP_045565540.1 or WP_045565862.1 | -
3-hydroxyacyl-[acyl-carrier-protein] dehydratase (n-C14:0) | (R)-3-Hydroxytetradecanoyl-[acyl-carrier protein] => H2O + Trans-Tetradec-2-enoyl-[acyl-carrier protein] | cytosol | 4.2.1.59 | WP_006495559.1 or WP_042585683.1 | -
Enoyl-[acyl-carrier-protein] reductase (NADH) (n-C14:0) | H+ + NADH + Trans-Tetradec-2-enoyl-[acyl-carrier protein] => Myristoyl-ACP (n-C14:0ACP) + NAD+ | cytosol | 2.3.1.- | WP_042586796.1 or WP_045567776.1 | -
3-oxoacyl-[acyl-carrier-protein] synthase (n-C16:0) | H+ + Malonyl-[acyl-carrier protein] + Myristoyl-ACP (n-C14:0ACP) => 3-Oxohexadecanoyl-[acyl-carrier protein] + Acyl carrier protein + CO2 | cytosol | 2.3.1.86 | WP_042583472.1 or WP_045564211.1 or WP_045564575.1 or WP_045566319.1 or WP_045567176.1 | -
3-oxoacyl-[acyl-carrier-protein] reductase (n-C16:0) | 3-Oxohexadecanoyl-[acyl-carrier protein] + H+ + NADPH <=> R-3-hydroxypalmitoyl-[acyl-carrier protein] + NADP+ | cytosol | 2.3.1.86 | WP_010091831.1 or WP_042584139.1 or WP_042586318.1 or WP_045565540.1 or WP_045565862.1 | -
3-hydroxyacyl-[acyl-carrier-protein] dehydratase (n-C16:0) | R-3-hydroxypalmitoyl-[acyl-carrier protein] => H2O + Trans-Hexadec-2-enoyl-[acyl-carrier protein] | cytosol | 4.2.1.59 | WP_006495559.1 or WP_042585683.1 | -
Enoyl-[acyl-carrier-protein] reductase (NADH) (n-C16:0) | H+ + NADH + Trans-Hexadec-2-enoyl-[acyl-carrier protein] => NAD+ + Palmitoyl-ACP (n-C16:0ACP) | cytosol | 1.3.1.9 | WP_042586796.1 or WP_045567776.1 | -
3-oxoacyl-[acyl-carrier-protein] synthase (n-C18:0) | H+ + Malonyl-[acyl-carrier protein] + Palmitoyl-ACP (n-C16:0ACP) => 3-Oxooctadecanoyl-[acyl-carrier protein] + Acyl carrier protein + CO2 | cytosol | 2.3.1.41 | WP_042583472.1 or WP_045564211.1 or WP_045564575.1 or WP_045566319.1 or WP_045567176.1 | -
3-oxoacyl-[acyl-carrier-protein] reductase (n-C18:0) | 3-Oxooctadecanoyl-[acyl-carrier protein] + H+ + NADPH <=> (R)-3-Hydroxyoctadecanoyl-[acyl-carrier protein] + NADP+ | cytosol | 1.1.1.100 | WP_010091831.1 or WP_042584139.1 or WP_042586318.1 or WP_045565540.1 or WP_045565862.1 | -
3-hydroxyacyl-[acyl-carrier-protein] dehydratase (n-C18:0) | (R)-3-Hydroxyoctadecanoyl-[acyl-carrier protein] => H2O + Trans-octadec-2-enoyl-[acyl-carrier protein] | cytosol | 4.2.1.61 | WP_006495559.1 or WP_042585683.1 | -
Enoyl-[acyl-carrier-protein] reductase (NADH) (n-C18:0) | H+ + NADH + Trans-octadec-2-enoyl-[acyl-carrier protein] => NAD+ + Octadecanoyl-ACP (n-C18:0ACP) | cytosol | 1.3.1.9 | WP_042586796.1 or WP_045567776.1 | -
Enoyl-[acyl-carrier-protein] reductase (NADPH) (n-C18:0) | H+ + NADPH + Trans-octadec-2-enoyl-[acyl-carrier protein] => NADP+ + Octadecanoyl-ACP (n-C18:0ACP) | cytosol | 1.3.1.10 | WP_045567776.1 | -
Acyl-[acyl-carrier-protein] synthetase (n-C14:0) | Acyl carrier protein + ATP + Tetradecanoate (n-C14:0) => AMP + Myristoyl-ACP (n-C14:0ACP) + Diphosphate | cytosol | 6.2.1.20 | WP_042583785.1 or WP_045565874.1 | -
Acyl-[acyl-carrier-protein] synthetase  (n-C14:1) | Acyl carrier protein + ATP + Tetradecenoate (n-C14:1) => AMP + Diphosphate + Cis-tetradec-7-enoyl-[acyl-carrier protein] (n-C14:1) | cytosol | 6.2.1.20 | WP_042583785.1 or WP_045565874.1 | -
3-oxoacyl-[acyl-carrier-protein] synthase (n-C16:1) | H+ + Malonyl-[acyl-carrier protein] + Cis-tetradec-7-enoyl-[acyl-carrier protein] (n-C14:1) => 3-oxo-cis-palm-9-eoyl-[acyl-carrier protein] + Acyl carrier protein + CO2 | cytosol | 2.3.1.41 | WP_042583472.1 or WP_045564211.1 or WP_045564575.1 or WP_045566319.1 or WP_045567176.1 | -
3-oxoacyl-[acyl-carrier-protein] reductase (n-C16:1) | 3-oxo-cis-palm-9-eoyl-[acyl-carrier protein] + H+ + NADPH => (R)-3-hydroxy-cis-palm-9-eoyl-[acyl-carrier protein] + NADP+ | cytosol | 1.1.1.100 | WP_010091831.1 or WP_042584139.1 or WP_042586318.1 or WP_045565540.1 or WP_045565862.1 | -
3-hydroxyacyl-[acyl-carrier-protein] dehydratase (n-C16:1) | (R)-3-hydroxy-cis-palm-9-eoyl-[acyl-carrier protein] => H2O + Trans-3-cis-9-palmitoleoyl-[acyl-carrier protein] | cytosol | 4.2.1.61 | WP_006495559.1 or WP_042585683.1 | -
Enoyl-[acyl-carrier-protein] reductase (NADH) (n-C16:1) | H+ + NADH + Trans-3-cis-9-palmitoleoyl-[acyl-carrier protein] => Cis-hexadec-9-enoyl-[acyl-carrier protein] (n-C16:1) + NAD+ | cytosol | 1.3.1.9 | WP_042586796.1 or WP_045567776.1 | -
3-oxoacyl-[acyl-carrier-protein] synthase (n-C18:1) | H+ + Cis-hexadec-9-enoyl-[acyl-carrier protein] (n-C16:1) + Malonyl-[acyl-carrier protein] => 3-oxo-cis-vacc-11-enoyl-[acyl-carrier protein] + Acyl carrier protein + CO2 | cytosol | 2.3.1.179 | WP_042583472.1 or WP_045564211.1 or WP_045564575.1 or WP_045566319.1 or WP_045567176.1 | -
3-oxoacyl-[acyl-carrier-protein] reductase (n-C18:1) | 3-oxo-cis-vacc-11-enoyl-[acyl-carrier protein] + H+ + NADPH => (R)-3-hydroxy-cis-vacc-11-enoyl-[acyl-carrier protein] + NADP+ | cytosol | 1.1.1.100 | WP_010091831.1 or WP_042584139.1 or WP_042586318.1 or WP_045565540.1 or WP_045565862.1 | -
3-hydroxyacyl-[acyl-carrier-protein] dehydratase (n-C18:1) | (R)-3-hydroxy-cis-vacc-11-enoyl-[acyl-carrier protein] => H2O + Trans-3-cis-11-vacceoyl-[acyl-carrier protein] | cytosol | 4.2.1.61 | WP_006495559.1 or WP_042585683.1 | -
Enoyl-[acyl-carrier-protein] reductase (NADH) (n-C18:1) | H+ + NADH + Trans-3-cis-11-vacceoyl-[acyl-carrier protein] => NAD+ + Cis-octadec-11-enoyl-[acyl-carrier protein] (n-C18:1) | cytosol | 1.3.1.9 | WP_042586796.1 or WP_045567776.1 | -
Enoyl-[acyl-carrier-protein] reductase (NADPH) (n-C18:1) | H+ + NADPH + Trans-3-cis-11-vacceoyl-[acyl-carrier protein] => NADP+ + Cis-octadec-11-enoyl-[acyl-carrier protein] (n-C18:1) | cytosol | 1.3.1.10 | WP_045567776.1 | -
Acyl-[acyl-carrier-protein] synthetase  (n-C16:0) | Acyl carrier protein + ATP + Hexadecanoate (n-C16:0) => AMP + Palmitoyl-ACP (n-C16:0ACP) + Diphosphate | cytosol | 6.2.1.20 | WP_042583785.1 or WP_045565874.1 | -
Acyl-[acyl-carrier-protein] synthetase  (n-C16:1) | Acyl carrier protein + ATP + Hexadecenoate (n-C16:1) => AMP + Cis-hexadec-9-enoyl-[acyl-carrier protein] (n-C16:1) + Diphosphate | cytosol | - | WP_042583785.1 or WP_045565874.1 | -
Acyl-[acyl-carrier-protein] synthetase  (n-C18:1) | Acyl carrier protein + ATP + Octadecenoate (n-C18:1) => AMP + Cis-octadec-11-enoyl-[acyl-carrier protein] (n-C18:1) + Diphosphate | cytosol | - | WP_042583785.1 or WP_045565874.1 | -
Acyl-[acyl-carrier-protein] synthetase  (n-C18:0) | Acyl carrier protein + ATP + Octadecanoate (n-C18:0) => AMP + Octadecanoyl-ACP (n-C18:0ACP) + Diphosphate | cytosol | 6.2.1.20 | WP_042583785.1 or WP_045565874.1 | -
Acyl-[acyl-carrier-protein] synthetase  (n-C12:0) | Acyl carrier protein + ATP + Dodecanoate (n-C12:0) => AMP + Dodecanoyl-ACP (n-C12:0ACP) + Diphosphate | cytosol | 6.2.1. | WP_042583785.1 or WP_045565874.1 | -
Acyl-[acyl-carrier-protein] synthetase  (n-C10:0) | Acyl carrier protein + ATP + Decanoate (n-C10:0) => AMP + Decanoyl-ACP (n-C10:0ACP) + Diphosphate | cytosol | 6.2.1.20 | WP_042583785.1 or WP_045565874.1 | -
Fatty-acyl-ACP hydrolase | Decanoyl-ACP (n-C10:0ACP) + H2O => Acyl carrier protein + Decanoate (n-C10:0) + H+ | cytosol | 3.1.2.21 | - | -
Acyl-[acyl-carrier-protein] synthetase  (n-C8:0) | Acyl carrier protein + ATP + Octanoate (n-C8:0) => AMP + Octanoyl-ACP (n-C8:0ACP) + Diphosphate | cytosol | 6.2.1. | WP_042583785.1 or WP_045565874.1 | -
Fatty-acyl-ACP hydrolase | H2O + Octanoyl-ACP (n-C8:0ACP) => Acyl carrier protein + H+ + Octanoate (n-C8:0) | cytosol | 3.1.2.21 | - | -
Enoyl-[acyl-carrier-protein] reductase (NADPH) (n-C16:1) | H+ + NADPH + Trans-3-cis-9-palmitoleoyl-[acyl-carrier protein] => Cis-hexadec-9-enoyl-[acyl-carrier protein] (n-C16:1) + NADP+ | cytosol | 1.3.1.10 | WP_045567776.1 | -
Enoyl-[acyl-carrier-protein] reductase (NADPH) (n-C16:0) | H+ + NADPH + Trans-Hexadec-2-enoyl-[acyl-carrier protein] => NADP+ + Palmitoyl-ACP (n-C16:0ACP) | cytosol | 1.3.1.10 | WP_045567776.1 | -
Enoyl-[acyl-carrier-protein] reductase (NADPH) (n-C14:0) | H+ + NADPH + Trans-Tetradec-2-enoyl-[acyl-carrier protein] => Myristoyl-ACP (n-C14:0ACP) + NADP+ | cytosol | 2.3.1.86 | WP_045567776.1 | -
Enoyl-[acyl-carrier-protein] reductase (NADPH) (n-C12:0) | H+ + NADPH + Trans-Dodec-2-enoyl-[acyl-carrier protein] => Dodecanoyl-ACP (n-C12:0ACP) + NADP+ | cytosol | 2.3.1.86 | WP_045567776.1 | -
Enoyl-[acyl-carrier-protein] reductase (NADPH) (n-C10:0) | H+ + NADPH + Trans-Dec-2-enoyl-[acyl-carrier protein] => Decanoyl-ACP (n-C10:0ACP) + NADP+ | cytosol | 2.3.1.86 | WP_045567776.1 | -
Trans-2-decenoyl-ACP isomerase | Trans-Dec-2-enoyl-[acyl-carrier protein] <=> Cis-dec-3-enoyl-[acyl-carrier protein] (n-C10:1) | cytosol | - | WP_042585683.1 | -
3-oxoacyl-[acyl-carrier-protein] synthase (n-C12:1) | Cis-dec-3-enoyl-[acyl-carrier protein] (n-C10:1) + H+ + Malonyl-[acyl-carrier protein] => 3-oxo-cis-dodec-5-enoyl-[acyl-carrier protein] + Acyl carrier protein + CO2 | cytosol | 2.3.1.41 | WP_042583472.1 or WP_045564211.1 or WP_045564575.1 or WP_045566319.1 or WP_045567176.1 | -
3-oxoacyl-[acyl-carrier-protein] reductase (n-C12:1) | 3-oxo-cis-dodec-5-enoyl-[acyl-carrier protein] + H+ + NADPH => (R)-3-hydroxy-cis-dodec-5-enoyl-[acyl-carrier protein] + NADP+ | cytosol | 1.1.1.100 | WP_010091831.1 or WP_042584139.1 or WP_042586318.1 or WP_045565540.1 or WP_045565862.1 | -
3-hydroxyacyl-[acyl-carrier-protein] dehydratase (n-C12:1) | (R)-3-hydroxy-cis-dodec-5-enoyl-[acyl-carrier protein] => H2O + Trans-3-cis-5-dodecenoyl-[acyl-carrier protein] | cytosol | 4.2.1.61 | WP_006495559.1 or WP_042585683.1 | -
Enoyl-[acyl-carrier-protein] reductase (NADH) (n-C12:1) | H+ + NADH + Trans-3-cis-5-dodecenoyl-[acyl-carrier protein] => Cis-dodec-5-enoyl-[acyl-carrier protein] (n-C12:1) + NAD+ | cytosol | 1.3.1.9 | WP_042586796.1 or WP_045567776.1 | -
3-oxoacyl-[acyl-carrier-protein] synthase (n-C14:1) | Cis-dodec-5-enoyl-[acyl-carrier protein] (n-C12:1) + H+ + Malonyl-[acyl-carrier protein] => 3-oxo-cis-myristol-7-eoyl-[acyl-carrier protein] + Acyl carrier protein + CO2 | cytosol | 2.3.1.41 | WP_042583472.1 or WP_045564211.1 or WP_045564575.1 or WP_045566319.1 or WP_045567176.1 | -
3-oxoacyl-[acyl-carrier-protein] reductase (n-C14:1) | 3-oxo-cis-myristol-7-eoyl-[acyl-carrier protein] + H+ + NADPH => (R)-3-hydroxy-cis-myristol-7-eoyl-[acyl-carrier protein] + NADP+ | cytosol | 1.1.1.100 | WP_010091831.1 or WP_042584139.1 or WP_042586318.1 or WP_045565540.1 or WP_045565862.1 | -
3-hydroxyacyl-[acyl-carrier-protein] dehydratase (n-C14:1) | (R)-3-hydroxy-cis-myristol-7-eoyl-[acyl-carrier protein] => H2O + Trans-3-cis-7-myristoleoyl-[acyl-carrier protein] | cytosol | 4.2.1.61 | WP_006495559.1 or WP_042585683.1 | -
Enoyl-[acyl-carrier-protein] reductase (NADH) (n-C14:1) | H+ + NADH + Trans-3-cis-7-myristoleoyl-[acyl-carrier protein] => NAD+ + Cis-tetradec-7-enoyl-[acyl-carrier protein] (n-C14:1) | cytosol | 1.3.1.9 | WP_042586796.1 or WP_045567776.1 | -
Enoyl-[acyl-carrier-protein] reductase (NADPH) (n-C14:1) | H+ + NADPH + Trans-3-cis-7-myristoleoyl-[acyl-carrier protein] => NADP+ + Cis-tetradec-7-enoyl-[acyl-carrier protein] (n-C14:1) | cytosol | 1.3.1.10 | WP_045567776.1 | -
Enoyl-[acyl-carrier-protein] reductase (NADPH) (n-C12:1) | H+ + NADPH + Trans-3-cis-5-dodecenoyl-[acyl-carrier protein] => Cis-dodec-5-enoyl-[acyl-carrier protein] (n-C12:1) + NADP+ | cytosol | 1.3.1.10 | WP_045567776.1 | -
Enoyl-[acyl-carrier-protein] reductase (NADPH) (n-C8:0) | H+ + NADPH + Trans-Oct-2-enoyl-[acyl-carrier protein] => NADP+ + Octanoyl-ACP (n-C8:0ACP) | cytosol | 2.3.1.86 | WP_045567776.1 | -
Enoyl-[acyl-carrier-protein] reductase (NADPH) (n-C6:0) | H+ + NADPH + Trans-Hex-2-enoyl-[acyl-carrier protein] => Hexanoyl-ACP (n-C6:0ACP) + NADP+ | cytosol | 2.3.1.86 | WP_045567776.1 | -
Enoyl-[acyl-carrier-protein] reductase (NADPH) (n-C4:0) | But-2-enoyl-[acyl-carrier protein] + H+ + NADPH => Butyryl-ACP (n-C4:0ACP) + NADP+ | cytosol | 2.3.1.86 | WP_045567776.1 | -
D-alanine-D-alanine ligase (reversible) | 2 D-Alanine + ATP <=> ADP + D-Alanyl-D-alanine + H+ + Phosphate | cytosol | 6.3.2.4 | WP_010091240.1 | -
UDP-N-acetylmuramoyl-L-alanyl-D-glutamyl-meso-2,6-diaminopimeloyl-D-alanyl-D-alanine synthetase | D-Alanyl-D-alanine + ATP + UDP-N-acetylmuramoyl-L-alanyl-D-gamma-glutamyl-meso-2,6-diaminopimelate => ADP + H+ + Phosphate + UDP-N-acetylmuramoyl-L-alanyl-D-glutamyl-meso-2,6-diaminopimeloyl-D-alanyl-D-alanine | cytosol | 6.3.2.10 | WP_045566725.1 | -
Phospho-N-acetylmuramoyl-pentapeptide-transferase (meso-2,6-diaminopimelate) | Undecaprenyl phosphate + UDP-N-acetylmuramoyl-L-alanyl-D-glutamyl-meso-2,6-diaminopimeloyl-D-alanyl-D-alanine => Undecaprenyl-diphospho-N-acetylmuramoyl-L-alanyl-D-glutamyl-meso-2,6-diaminopimeloyl-D-alanyl-D-alanine + UMP | cytosol | 2.7.8.13 | WP_045566724.1 | -
UDP-N-acetylglucosamine-N-acetylmuramyl-(pentapeptide)pyrophosphoryl-undecaprenol N-acetylglucosamine transferase | UDP-N-acetyl-D-glucosamine + Undecaprenyl-diphospho-N-acetylmuramoyl-L-alanyl-D-glutamyl-meso-2,6-diaminopimeloyl-D-alanyl-D-alanine => H+ + Undecaprenyl-diphospho-N-acetylmuramoyl-(N-acetylglucosamine)-L-ala-D-glu-meso-2,6-diaminopimeloyl-D-ala-D-ala + UDP | cytosol | 2.4.1.227 | WP_042583047.1 or WP_045563861.1 | -
Ethanolamine ammonia-lyase | Ethanolamine => Acetaldehyde + Ammonium | cytosol | 4.3.1.7 | WP_042586724.1 and WP_045566893.1 | -
Fatty-acid-CoA ligase (decanoate transport via vectoral Co-A coupling) | ATP [cytosol] + CoA [cytosol] + Decanoate (n-C10:0) [periplasm] + H+ [periplasm] => AMP [cytosol] + Decanoyl-CoA (n-C10:0CoA) [cytosol] + H+ [cytosol] + Diphosphate [cytosol] | several | - | WP_045564013.1 or WP_045564888.1 or WP_045565828.1 or WP_045565894.1 or WP_045565910.1 or WP_045566202.1 or WP_045566728.1 or WP_045566908.1 or WP_045567667.1 | -
Fatty-acid-CoA ligase (dodecanoate transport via vectoral Co-A coupling) | ATP [cytosol] + CoA [cytosol] + Dodecanoate (n-C12:0) [periplasm] + H+ [periplasm] => AMP [cytosol] + Dodecanoyl-CoA (n-C12:0CoA) [cytosol] + H+ [cytosol] + Diphosphate [cytosol] | several | - | WP_045564013.1 or WP_045564888.1 or WP_045565828.1 or WP_045565894.1 or WP_045565910.1 or WP_045566202.1 or WP_045566728.1 or WP_045566908.1 or WP_045567667.1 | -
Fatty-acid-CoA ligase (tetradecanoate transport via vectoral Co-A coupling) | ATP [cytosol] + CoA [cytosol] + H+ [periplasm] + Tetradecanoate (n-C14:0) [periplasm] => AMP [cytosol] + H+ [cytosol] + Diphosphate [cytosol] + Tetradecanoyl-CoA (n-C14:0CoA) [cytosol] | several | - | WP_045564013.1 or WP_045564888.1 or WP_045565828.1 or WP_045565894.1 or WP_045565910.1 or WP_045566202.1 or WP_045566728.1 or WP_045566908.1 or WP_045567667.1 | -
Fatty-acid-CoA thioesterase (tetradecanoate) | H2O + Tetradecanoyl-CoA (n-C14:0CoA) => CoA + H+ + Tetradecanoate (n-C14:0) | cytosol | 3.1.2.2 | WP_045566448.1 | -
Fatty-acid-CoA ligase (tetradecenoate transport via vectoral Co-A coupling) | ATP [cytosol] + CoA [cytosol] + H+ [periplasm] + Tetradecenoate (n-C14:1) [periplasm] => AMP [cytosol] + H+ [cytosol] + Diphosphate [cytosol] + Tetradecenoyl-CoA (n-C14:1CoA) [cytosol] | several | - | WP_045564013.1 or WP_045564888.1 or WP_045565828.1 or WP_045566202.1 or WP_045566728.1 or WP_045566908.1 or WP_045567667.1 | -
Fatty-acid-CoA ligase (hexadecanoate transport via vectoral Co-A coupling) | ATP [cytosol] + CoA [cytosol] + H+ [periplasm] + Hexadecanoate (n-C16:0) [periplasm] => AMP [cytosol] + H+ [cytosol] + Palmitoyl-CoA (n-C16:0CoA) [cytosol] + Diphosphate [cytosol] | several | - | WP_045564013.1 or WP_045564888.1 or WP_045565828.1 or WP_045565894.1 or WP_045565910.1 or WP_045566202.1 or WP_045566728.1 or WP_045566908.1 or WP_045567667.1 | -
Fatty-acid-CoA thioesterase (hexadecanoate) | H2O + Palmitoyl-CoA (n-C16:0CoA) => CoA + H+ + Hexadecanoate (n-C16:0) | cytosol | 3.1.2.22 | WP_045566448.1 | -
Fatty-acid-CoA ligase (hexadecenoate transport via vectoral Co-A coupling) | ATP [cytosol] + CoA [cytosol] + H+ [periplasm] + Hexadecenoate (n-C16:1) [periplasm] => AMP [cytosol] + H+ [cytosol] + Hexadecenoyl-CoA (n-C16:1CoA) [cytosol] + Diphosphate [cytosol] | several | - | WP_045564013.1 or WP_045564888.1 or WP_045565828.1 or WP_045566202.1 or WP_045566728.1 or WP_045566908.1 or WP_045567667.1 | -
Fatty-acid-CoA thioesterase (hexadecenoate) | H2O + Hexadecenoyl-CoA (n-C16:1CoA) => CoA + H+ + Hexadecenoate (n-C16:1) | cytosol | - | WP_045566448.1 | -
Fatty-acid-CoA ligase (octadecanoate transport via vectoral Co-A coupling) | ATP [cytosol] + CoA [cytosol] + H+ [periplasm] + Octadecanoate (n-C18:0) [periplasm] => AMP [cytosol] + H+ [cytosol] + Diphosphate [cytosol] + Stearoyl-CoA (n-C18:0CoA) [cytosol] | several | - | WP_045564013.1 or WP_045564888.1 or WP_045565828.1 or WP_045566202.1 or WP_045566728.1 or WP_045566908.1 or WP_045567667.1 | -
Fatty-acid-CoA ligase (octadecenoate transport via vectoral Co-A coupling) | ATP [cytosol] + CoA [cytosol] + H+ [periplasm] + Octadecenoate (n-C18:1) [periplasm] => AMP [cytosol] + H+ [cytosol] + Octadecenoyl-CoA (n-C18:1CoA) [cytosol] + Diphosphate [cytosol] | several | - | WP_045564013.1 or WP_045564888.1 or WP_045565828.1 or WP_045566202.1 or WP_045566728.1 or WP_045566908.1 or WP_045567667.1 | -
Fatty-acid-CoA ligase (hexanoate transport via vectoral Co-A coupling) | ATP [cytosol] + CoA [cytosol] + H+ [periplasm] + Hexanoate (n-C6:0) [periplasm] => AMP [cytosol] + H+ [cytosol] + Hexanoyl-CoA (n-C6:0CoA) [cytosol] + Diphosphate [cytosol] | several | - | WP_045564013.1 or WP_045564888.1 or WP_045565828.1 or WP_045565894.1 or WP_045565910.1 or WP_045566202.1 or WP_045566728.1 or WP_045566908.1 or WP_045567667.1 | -
Fatty-acid-CoA ligase (octanoate transport via vectoral Co-A coupling) | ATP [cytosol] + CoA [cytosol] + H+ [periplasm] + Octanoate (n-C8:0) [periplasm] => AMP [cytosol] + H+ [cytosol] + Octanoyl-CoA (n-C8:0CoA) [cytosol] + Diphosphate [cytosol] | several | - | WP_045564013.1 or WP_045564888.1 or WP_045565828.1 or WP_045565894.1 or WP_045565910.1 or WP_045566202.1 or WP_045566728.1 or WP_045566908.1 or WP_045567667.1 | -
Fatty-acid-CoA thioesterase (octanoate) | H2O + Octanoyl-CoA (n-C8:0CoA) => CoA + H+ + Octanoate (n-C8:0) | cytosol | - | - | -
Glucosamine-1-phosphate N-acetyltransferase | Acetyl-CoA + D-Glucosamine 1-phosphate => N-Acetyl-D-glucosamine 1-phosphate + CoA + H+ | cytosol | 2.3.1.157 | WP_045567057.1 or WP_045567211.1 | -
UDP-N-acetylglucosamine diphosphorylase | N-Acetyl-D-glucosamine 1-phosphate + H+ + UTP => Diphosphate + UDP-N-acetyl-D-glucosamine | cytosol | 2.7.7.23 | WP_045567057.1 or WP_045567211.1 | -
UDP-N-acetylglucosamine 1-carboxyvinyltransferase | Phosphoenolpyruvate + UDP-N-acetyl-D-glucosamine => Phosphate + UDP-N-acetyl-3-O-(1-carboxyvinyl)-D-glucosamine | cytosol | 2.5.1.7 | WP_042587865.1 or WP_045566789.1 | -
UDP-N-acetylenolpyruvoylglucosamine reductase | H+ + NADPH + UDP-N-acetyl-3-O-(1-carboxyvinyl)-D-glucosamine => NADP+ + UDP-N-acetylmuramate | cytosol | 1.3.1.98 | WP_045567285.1 | -
UDP-N-acetylmuramoyl-L-alanine synthetase | L-Alanine + ATP + UDP-N-acetylmuramate => ADP + H+ + Phosphate + UDP-N-acetylmuramoyl-L-alanine | cytosol | 6.3.2.8 | WP_045566722.1 | -
UDP-N-acetylmuramoyl-L-alanyl-D-glutamate synthetase | ATP + D-Glutamate + UDP-N-acetylmuramoyl-L-alanine => ADP + H+ + Phosphate + UDP-N-acetylmuramoyl-L-alanyl-D-glutamate | cytosol | 6.3.2.9 | WP_045566723.1 | -
UDP-N-acetylmuramoyl-L-alanyl-D-glutamyl-meso-2,6-diaminopimelate synthetase | Meso-2,6-Diaminoheptanedioate + ATP + UDP-N-acetylmuramoyl-L-alanyl-D-glutamate => ADP + H+ + Phosphate + UDP-N-acetylmuramoyl-L-alanyl-D-gamma-glutamyl-meso-2,6-diaminopimelate | cytosol | 6.3.2.13 | WP_045566726.1 | -
Alpha-D-glucose cytidylyltransferase | CTP + D-Glucose 1-phosphate + H+ <=> Diphosphate + CDP-glucose | cytosol | 2.7.7.33 | - | -
CDP glucose 4 6 dehydratase | CDP-glucose => H2O + CDP-4-dehydro-6-deoxy-D-glucose | cytosol | 4.2.1.45 | - | -
CDP 4 dehydro 6 deoxyglucose reductase | H+ + NADH + CDP-4-dehydro-6-deoxy-D-glucose => H2O + NAD+ + CDP-4-dehydro-3-6-dideoxy-D-glucose | cytosol | - | - | -
CDP abequose synthase | H+ + NADH + CDP-4-dehydro-3-6-dideoxy-D-glucose => NAD+ + CDP-abequose | cytosol | - | - | -
Abequosyl transferase | CDP-abequose + Undecaprenyl diphosphate galactose-rhamnose-mannose => CDP + H+ + Undecaprenyl diphosphate galactose-rhamnose-mannose-abequose | cytosol | - | - | -
O-antigen Acetyl-Transferase | Acetyl-CoA + Undecaprenyl diphosphate galactose-rhamnose-mannose-abequose => CoA + Undecaprenyl diphosphate galactose-rhamnose-mannose-abequose-acetyl | cytosol | - | - | -
Glucose-1-phosphate thymidylyltransferase | DTTP + D-Glucose 1-phosphate + H+ => DTDPglucose + Diphosphate | cytosol | 2.7.7.24 | WP_045566556.1 | -
DTDPglucose 4,6-dehydratase | DTDPglucose => DTDP-4-dehydro-6-deoxy-D-glucose + H2O | cytosol | 4.2.1.46 | WP_045566067.1 or WP_045566541.1 or WP_045566557.1 or WP_045566565.1 | -
DTDP-4-dehydrorhamnose 3,5-epimerase | DTDP-4-dehydro-6-deoxy-D-glucose => DTDP-4-dehydro-6-deoxy-L-mannose | cytosol | 5.1.3.13 | WP_045566555.1 | -
DTDP-4-dehydrorhamnose reductase | DTDP-4-dehydro-6-deoxy-L-mannose + H+ + NADPH => DTDP-L-rhamnose + NADP+ | cytosol | 1.1.1.133 | WP_045566554.1 | -
Rhamnosyl transferase | DTDP-L-rhamnose + Undecaprenyl diphosphate galactose => DTDP + H+ + Undecaprenyl diphosphate galactose-rhamnose | cytosol | - | - | -
Mannosyl transferase | GDP-D-mannose + Undecaprenyl diphosphate galactose-rhamnose => GDP + H+ + Undecaprenyl diphosphate galactose-rhamnose-mannose | cytosol | - | - | -
UTP-glucose-1-phosphate uridylyltransferase (irreversible) | D-Glucose 1-phosphate + H+ + UTP => Diphosphate + UDPglucose | cytosol | 2.7.7.9 | WP_010099203.1 or WP_042583768.1 | -
UDPglucose 6-dehydrogenase | H2O + 2 NAD+ + UDPglucose => 3 H+ + 2 NADH + UDP-D-glucuronate | cytosol | 1.1.1.22 | WP_042583420.1 | -
Glutamine-fructose-6-phosphate transaminase | D-Fructose 6-phosphate + L-Glutamine => D-Glucosamine 6-phosphate + L-Glutamate | cytosol | 2.6.1.16 | WP_042586365.1 or WP_045567056.1 | -
Phosphoglucosamine mutase | D-Glucosamine 1-phosphate <=> D-Glucosamine 6-phosphate | cytosol | 5.4.2.10 | WP_045566335.1 | -
Glutamate racemase | D-Glutamate <=> L-Glutamate | cytosol | 5.1.1.3 | WP_042584467.1 or WP_080340696.1 | -
Myo-inositol 1-phosphatase | H2O + 1D-myo-Inositol 1-phosphate => Myo-Inositol + Phosphate | cytosol | 3.1.3.25 | WP_042584345.1 | -
Undecaprenyl-diphosphatase | H2O + Undecaprenyl diphosphate => H+ + Phosphate + Undecaprenyl phosphate | cytosol | - | WP_042583637.1 or WP_045564194.1 or WP_045566526.1 | -
Undecaprenol-phosphate galactosephosphotransferase | 2 H+ + Undecaprenyl phosphate + UDPgalactose => UMP + Undecaprenyl diphosphate galactose | cytosol | - | - | -
Undecaprenyl-diphosphatase (periplasm) | H2O + Undecaprenyl diphosphate => H+ + Phosphate + Undecaprenyl phosphate | extracellular space | - | WP_042583637.1 | -
GDP-mannose phyrophosphatase | GDP-D-mannose + H2O => GMP + 2 H+ + D-Mannose 1-phosphate | cytosol | 3.6.1.21 | WP_045566522.1 | -
Mannose-1-phosphate guanylyltransferase (GDP) | GDP + H+ + D-Mannose 1-phosphate => GDP-D-mannose + Phosphate | cytosol | 2.7.7.22 | WP_045564556.1 or WP_045567211.1 | -